AMP biosynthesis via salvage pathway in Gossypium lobatum

Class: Purine metabolism. Proteins placed by automatic annotation (unreviewed entries).

Sub-pathway: AMP from adenine
Step 1 of 1: adenine phosphoribosyltransferase (EC 2.4.2.7). Genes: Golob_009665 (A0A7J8MJG6), Golob_010157 (A0A7J8MKK5), Golob_005200 (A0A7J8MSW0), Golob_005864 (A0A7J8MUH2)
  AMP + diphosphate = 5-phospho-alpha-D-ribose 1-diphosphate + adenine [RHEA:16609]

Sub-pathway: AMP from adenosine
Step 1 of 1: adenosine kinase (EC 2.7.1.20). Genes: Golob_011451 (A0A7J8MPT1)
  adenosine + ATP = AMP + ADP + H(+) [RHEA:20824]
